# ABC transporters - Achromobacter deleyi
KEGG pathway ady02010
Organism: Achromobacter deleyi (Prokaryotes > Bacteria > Betaproteobacteria > Achromobacter)
Derived from the reference map by orthology, which does not show that the pathway is active here.
Class: Environmental Information Processing > Membrane transport

The ATP-binding cassette (ABC) transporters form one of the largest known protein families, and are widespread in bacteria, archaea, and eukaryotes. They couple ATP hydrolysis to active transport of a wide variety of substrates such as ions, sugars, lipids, sterols, peptides, proteins, and drugs. The structure of a prokaryotic ABC transporter usually consists of three components; typically two integral membrane proteins each having six transmembrane segments, two peripheral proteins that bind and hydrolyze ATP, and a periplasmic (or lipoprotein) substrate-binding protein. Many of the genes for the three components form operons as in fact observed in many bacterial and archaeal genomes. On the other hand, in a typical eukaryotic ABC transporter, the membrane spanning protein and the ATP-binding protein are fused, forming a multi-domain protein with the membrane-spanning domain (MSD) and the nucleotide-binding domain (NBD).

[Interactions and regulation (reference wiring, genes placed by orthology)]
  Key: -> activation, -| inhibition, => induced expression, =| repressed expression, --- binding, -+- dissociation, ..> indirect effect, -/- lost interaction, ... state change.
  Sulfate/Thiosulfate is linked to the complex of HLG70_14285 [cysA] + cysW + cysT (relation type not given)
  Orthophosphate is linked to the complex of pstB + pstA + pstC + pstS (relation type not given)
  Nitrate/Nitrite/Cyanate is linked to the complex of HLG70_28150 [nrtC]/HLG70_00665 [nrtC] + ntrB + HLG70_28140 [nrtA]/HLG70_00675 [nrtA] (relation type not given)
  L-Glutamine is linked to the complex of glnQ + glnP + glnH (relation type not given)
  Orthophosphoric monoester is linked to the complex of phnC/HLG70_26450 [phnC] + phnE + phnD/HLG70_26455 [phnD] (relation type not given)
  Capsular polysaccharide is linked to the complex of HLG70_06335 [kpsM] + HLG70_06340 [kpsT] + HLG70_06345 [kpsE] (relation type not given)
  Lipopolysaccharide is linked to the complex of HLG70_22540 [wzt] + HLG70_22535 [wzm] (relation type not given)
  Taurine is linked to the complex of HLG70_09610 [tauB] + HLG70_09615 [tauC]/HLG70_11165 [tauC] + tauA/HLG70_11160 [tauA] (relation type not given)
  Alkanesulfonate is linked to the complex of HLG70_20125 [ssuB] group (HLG70_20125 [ssuB], HLG70_21390 [ssuB], HLG70_21680 [ssuB], HLG70_28795 [ssuB], HLG70_11880 [ssuB]) + HLG70_20150 [ssuC] group (HLG70_20150 [ssuC], HLG70_21395 [ssuC], HLG70_21675 [ssuC], HLG70_28800 [ssuC], HLG70_11885 [ssuC]) + HLG70_21385 [ssuA] group (HLG70_21385 [ssuA], HLG70_21685 [ssuA], HLG70_28790 [ssuA], HLG70_11890 [ssuA]) (relation type not given)
  L-Glutamate/L-Aspartate is linked to the complex of HLG70_21595 [gltL] + HLG70_21605 [gltJ] + HLG70_21600 [gltK] + HLG70_21610 [gltI] (relation type not given)
  Fe3+ is linked to the complex of HLG70_21845 [afuC] group (HLG70_21845 [afuC], HLG70_19020 [afuC], HLG70_28860 [afuC], HLG70_05935 [afuC], HLG70_06250 [afuC], HLG70_13970 [afuC]) + HLG70_19015 [afuB] group (HLG70_19015 [afuB], HLG70_21840 [afuB], HLG70_28865 [afuB], HLG70_05930 [afuB], HLG70_06255 [afuB], HLG70_13965 [afuB]) + HLG70_19010 [afuA] group (HLG70_19010 [afuA], HLG70_21850 [afuA], HLG70_28870 [afuA], HLG70_05925 [afuA], HLG70_06260 [afuA], HLG70_13955 [afuA], HLG70_15950 [afuA]) (relation type not given)
  Molybdate is linked to the complex of HLG70_02210 [modC] + modB + modA (relation type not given)
  L-Cystine is linked to the complex of HLG70_27595 [tcyC] + HLG70_27600 [tcyB] + HLG70_27605 [tcyA] (relation type not given)
  L-Amino acid is linked to the complex of HLG70_24100 [aapP] + HLG70_09045 [aapQ]/HLG70_24095 [aapM] + HLG70_09045 [aapQ]/HLG70_24090 [aapQ] + HLG70_23365 [aapJ] group (HLG70_23365 [aapJ], HLG70_24085 [aapJ], HLG70_24460 [aapJ], HLG70_28575 [aapJ], HLG70_09040 [aapJ]) (relation type not given)
  Lipoprotein is linked to the complex of HLG70_03935 [lolD] + HLG70_03930 [lolC_E_F] (relation type not given)
  Putrescine is linked to the complex of HLG70_13115 [potI] + potA + HLG70_13130 [potF] + HLG70_13120 [potH] (relation type not given)
  Lipopolysaccharide is linked to the complex of lptB + lptG + lptF (relation type not given)
  Heme is linked to the complex of ccmA + ccmB + ccmC (relation type not given)
  Maltose/Maltodextrin is linked to ugpC (relation type not given)
  Betaine/Choline/L-Proline is linked to the complex of HLG70_00190 [proV] + HLG70_00185 [proW] + HLG70_00180 [proX]/HLG70_15320 [proX] (relation type not given)
  Galactose oligosaccharide/Cyclomaltodextrin/Maltodextrin is linked to ugpC (relation type not given)
  L-Valine/L-Leucine/L-Isoleucine is linked to the complex of HLG70_22775 [livG] group (HLG70_22775 [livG], HLG70_18790 [livF], HLG70_19200 [livF], HLG70_19255 [livF], HLG70_22065 [livF], HLG70_22980 [livF], HLG70_23025 [livF], HLG70_24020 [livF], HLG70_24115 [livF], HLG70_25270 [livF], HLG70_26300 [livF], HLG70_28610 [livF], HLG70_29270 [livF], HLG70_00430 [livF], HLG70_01505 [livF], HLG70_03365 [livF], HLG70_03875 [livF], HLG70_06010 [livF], HLG70_06455 [livF], HLG70_10535 [livF], HLG70_11195 [livF], HLG70_13645 [livF], HLG70_15300 [livF], HLG70_15335 [livF], HLG70_15440 [livF], HLG70_17135 [livF]) + livG group (livG, HLG70_22775 [livG], HLG70_23030 [livG], HLG70_29275 [livG], HLG70_15445 [livG], HLG70_17130 [livG], HLG70_10540 [livG], HLG70_18795 [livG], HLG70_19205 [livG], HLG70_19260 [livG], HLG70_22070 [livG], HLG70_23000 [livG], HLG70_24025 [livG], HLG70_24120 [livG], HLG70_25265 [livG], HLG70_26305 [livG], HLG70_28615 [livG], HLG70_00135 [livG], HLG70_00425 [livG], HLG70_01500 [livG], HLG70_03360 [livG], HLG70_03855 [livG], HLG70_06005 [livG], HLG70_11200 [livG], HLG70_13650 [livG], HLG70_15295 [livG], HLG70_15340 [livG]) + HLG70_00140 [livH] group (HLG70_00140 [livH], HLG70_13640 [livH], HLG70_18800 [livM], HLG70_19210 [livM], HLG70_19270 [livM], HLG70_22055 [livM], HLG70_22775 [livG], HLG70_22990 [livM], HLG70_23030 [livG], HLG70_24030 [livM], HLG70_24125 [livM], HLG70_25260 [livM], HLG70_26310 [livM], HLG70_28620 [livM], HLG70_29275 [livG], HLG70_00420 [livM], HLG70_01495 [livM], HLG70_03355 [livM], HLG70_03865 [livM], HLG70_06000 [livM], HLG70_06445 [livM], HLG70_10545 [livM], HLG70_11205 [livM], HLG70_15315 [livM], HLG70_15345 [livM], HLG70_15445 [livG], HLG70_17130 [livG]) + livH group (livH, HLG70_18805 [livH], HLG70_19215 [livH], HLG70_19265 [livH], HLG70_22060 [livH], HLG70_22780 [livH], HLG70_22995 [livH], HLG70_23035 [livH], HLG70_24035 [livH], HLG70_24130 [livH], HLG70_25255 [livH], HLG70_26315 [livH], HLG70_28625 [livH], HLG70_29280 [livH], HLG70_00140 [livH], HLG70_00415 [livH], HLG70_01490 [livH], HLG70_03350 [livH], HLG70_03860 [livH], HLG70_05995 [livH], HLG70_10550 [livH], HLG70_11210 [livH], HLG70_13640 [livH], HLG70_15310 [livH], HLG70_15350 [livH], HLG70_15450 [livH], HLG70_17125 [livH]) + HLG70_18810 [livK] group (HLG70_18810 [livK], HLG70_19130 [livK], HLG70_19220 [livK], HLG70_19280 [livK], HLG70_20460 [livK], HLG70_21185 [livK], HLG70_22075 [livK], HLG70_22785 [livK], HLG70_22985 [livK], HLG70_23040 [livK], HLG70_24040 [livK], HLG70_24135 [livK], HLG70_24355 [livK], HLG70_24945 [livK], HLG70_25290 [livK], HLG70_26320 [livK], HLG70_28115 [livK], HLG70_28630 [livK], HLG70_29285 [livK], HLG70_00145 [livK], HLG70_00395 [livK], HLG70_01485 [livK], HLG70_03345 [livK], HLG70_03415 [livK], HLG70_03870 [livK], HLG70_04235 [livK], HLG70_05990 [livK], HLG70_06400 [livK], HLG70_06435 [livK], HLG70_06520 [livK], HLG70_08770 [livK], HLG70_10555 [livK], HLG70_11215 [livK], HLG70_11290 [livK], HLG70_13665 [livK], HLG70_15025 [livK], HLG70_15305 [livK], HLG70_15355 [livK], HLG70_15455 [livK], HLG70_17120 [livK]) (relation type not given)
  Melibiose/Raffinose/Isomaltotriose is linked to the complex of ugpC + HLG70_26095 [msmF] (relation type not given)
  Mannitol/D-Sorbitol is linked to ugpC (relation type not given)
  D-Methionine is linked to the complex of HLG70_17780 [metN]/HLG70_20140 [metN]/HLG70_02585 [metN] + HLG70_17775 [metI]/HLG70_20135 [metI]/HLG70_02590 [metI] + HLG70_17770 [metQ] group (HLG70_17770 [metQ], HLG70_20130 [metQ], HLG70_20165 [metQ], HLG70_23170 [metQ], HLG70_23815 [metQ], HLG70_02580 [metQ], HLG70_06540 [metQ]) (relation type not given)
  Urea is linked to the complex of urtE + urtD + urtC + urtB + urtA (relation type not given)
  Sucrose/Maltose/alpha,alpha-Trehalose is linked to ugpC (relation type not given)
  alpha,alpha-Trehalose/Maltose is linked to HLG70_26085 [thuE] (relation type not given)
  Glutathione is linked to the complex of HLG70_20410 [gsiA]/HLG70_14890 [gsiA] + gsiD + gsiC + gsiB (relation type not given)
  Cellobiose is linked to ugpC (relation type not given)
  alpha-1,5-L-Arabinobiose/alpha-1,5-L-Arabinotriose/alpha-1,5-L-Arabinotetraose is linked to ugpC (relation type not given)
  Chitobiose is linked to ugpC (relation type not given)
  Phospholipid is linked to the complex of HLG70_20785 [mlaF]/HLG70_22480 [mlaF] + mlaE/HLG70_22475 [mlaE] + HLG70_20805 [mlaC] + mlaD/HLG70_22485 [mlaD] (relation type not given)
  D-Glucose/D-Mannose is linked to ugpC (relation type not given)
  Adenosine/Inosine/Uridine is linked to the complex of HLG70_21470 [bmpA]/HLG70_02710 [bmpA] + HLG70_21485 [nupC] + HLG70_21475 [nupA] + HLG70_21480 [nupB] (relation type not given)
  AI-2/D-Ribose/D-Xylose is linked to the complex of HLG70_24380 [rbsA]/HLG70_04695 [rbsA] + HLG70_24370 [rbsC]/HLG70_04690 [rbsC] + HLG70_24375 [rbsB]/HLG70_04700 [rbsB] (relation type not given)
  Biotin is linked to the complex of HLG70_15465 [bioN] + HLG70_15470 [bioM] + HLG70_15460 [bioY] (relation type not given)
  Biotin is linked to HLG70_15460 [bioY] (relation type not given)
  sn-Glycerol 3-phosphate is linked to the complex of HLG70_21140 [ugpC]/HLG70_06405 [ugpC] + ugpE/HLG70_21155 [ugpE] + ugpA/HLG70_21150 [ugpA] + ugpB/HLG70_21145 [ugpB] (relation type not given)
  Glycerol is linked to the complex of HLG70_05585 [glpS] + HLG70_05600 [glpQ] + HLG70_05595 [glpP] + HLG70_05610 [glpV] + HLG70_05590 [glpT] (relation type not given)

[Genes]
  HLG70_14300: sulfate ABC transporter substrate-binding protein [K23163]
  cysT (HLG70_14295): sulfate ABC transporter permease subunit CysT [K02046]
  cysW (HLG70_14290): sulfate ABC transporter permease subunit CysW [K02047]
  HLG70_14285: sulfate ABC transporter ATP-binding protein [K02045; EC 7.3.2.3]
  HLG70_28140: ABC transporter substrate-binding protein [K15576]
  HLG70_00675: ABC transporter substrate-binding protein [K15576]
  ntrB (HLG70_28145): nitrate ABC transporter permease [K15577]
  ntrB (HLG70_00670): nitrate ABC transporter permease [K15577]
  HLG70_28150: ABC transporter ATP-binding protein [K15578; EC 7.3.2.4]
  HLG70_00665: ABC transporter ATP-binding protein [K15578; EC 7.3.2.4]
  tauA (HLG70_09605): taurine ABC transporter substrate-binding protein [K15551]
  HLG70_11160: aliphatic sulfonate ABC transporter substrate-binding protein [K15551]
  HLG70_09615: ABC transporter permease subunit [K15552]
  HLG70_11165: ABC transporter permease [K15552]
  HLG70_09610: ATP-binding cassette domain-containing protein [K10831; EC 7.6.2.7]
  HLG70_21385: ABC transporter substrate-binding protein [K15553]
  HLG70_21685: ABC transporter substrate-binding protein [K15553]
  HLG70_28790: ABC transporter substrate-binding protein [K15553]
  HLG70_11890: ABC transporter substrate-binding protein [K15553]
  HLG70_20150: ABC transporter permease subunit [K15554]
  HLG70_21395: ABC transporter permease [K15554]
  HLG70_21675: ABC transporter permease [K15554]
  HLG70_28800: ABC transporter permease [K15554]
  HLG70_11885: ABC transporter permease subunit [K15554]
  HLG70_20125: ATP-binding cassette domain-containing protein [K15555; EC 7.6.2.14]
  HLG70_21390: ABC transporter ATP-binding protein [K15555; EC 7.6.2.14]
  HLG70_21680: ABC transporter ATP-binding protein [K15555; EC 7.6.2.14]
  HLG70_28795: ABC transporter ATP-binding protein [K15555; EC 7.6.2.14]
  HLG70_11880: ABC transporter ATP-binding protein [K15555; EC 7.6.2.14]
  modA (HLG70_02200): molybdate ABC transporter substrate-binding protein [K02020]
  modB (HLG70_02205): molybdate ABC transporter permease subunit [K02018]
  HLG70_02210: ATP-binding cassette domain-containing protein [K02017; EC 7.3.2.5]
  HLG70_19010: ABC transporter substrate-binding protein [K02012]
  HLG70_21850: ABC transporter substrate-binding protein [K02012]
  HLG70_28870: extracellular solute-binding protein [K02012]
  HLG70_05925: extracellular solute-binding protein [K02012]
  HLG70_06260: Fe(3+) ABC transporter substrate-binding protein [K02012]
  HLG70_13955: putative 2-aminoethylphosphonate ABC transporter substrate-binding protein [K02012]
  HLG70_15950: ABC transporter substrate-binding protein [K02012]
  HLG70_19015: iron ABC transporter permease [K02011]
  HLG70_21840: ABC transporter permease subunit [K02011]
  HLG70_28865: iron ABC transporter permease [K02011]
  HLG70_05930: iron ABC transporter permease [K02011]
  HLG70_06255: iron ABC transporter permease [K02011]
  HLG70_13965: putative 2-aminoethylphosphonate ABC transporter permease subunit [K02011]
  HLG70_21845: ATP-binding cassette domain-containing protein [K02010; EC 7.2.2.7]
  HLG70_19020: ABC transporter ATP-binding protein [K02010; EC 7.2.2.7]
  HLG70_28860: ABC transporter ATP-binding protein [K02010; EC 7.2.2.7]
  HLG70_05935: ABC transporter ATP-binding protein [K02010; EC 7.2.2.7]
  HLG70_06250: ABC transporter ATP-binding protein [K02010; EC 7.2.2.7]
  HLG70_13970: putative 2-aminoethylphosphonate ABC transporter ATP-binding protein [K02010; EC 7.2.2.7]
  HLG70_13130: polyamine ABC transporter substrate-binding protein [K11073]
  HLG70_13115: ABC transporter permease subunit [K11074]
  HLG70_13120: ABC transporter permease subunit [K11075]
  potA (HLG70_13125): polyamine ABC transporter ATP-binding protein [K11076; EC 7.6.2.16]
  HLG70_00180: ABC transporter substrate-binding protein [K02002]
  HLG70_15320: ABC transporter substrate-binding protein [K02002]
  HLG70_00185: proline/glycine betaine ABC transporter permease [K02001]
  HLG70_00190: glycine betaine/L-proline ABC transporter ATP-binding protein [K02000; EC 7.6.2.9]
  ugpC (HLG70_26080): sn-glycerol-3-phosphate ABC transporter ATP-binding protein UgpC [K10112; EC 7.5.2.-]
  HLG70_26095: sugar ABC transporter permease [K10118]
  HLG70_26085: extracellular solute-binding protein [K10236]
  HLG70_20805: ABC transporter substrate-binding protein [K07323]
  mlaD (HLG70_20795): outer membrane lipid asymmetry maintenance protein MlaD [K02067]
  HLG70_22485: MCE family protein [K02067]
  mlaE (HLG70_20790): lipid asymmetry maintenance ABC transporter permease subunit MlaE [K02066]
  HLG70_22475: ABC transporter permease [K02066]
  HLG70_20785: ABC transporter ATP-binding protein [K02065]
  HLG70_22480: ATP-binding cassette domain-containing protein [K02065]
  HLG70_21470: BMP family protein [K07335]
  HLG70_02710: BMP family ABC transporter substrate-binding protein [K07335]
  HLG70_21480: ABC transporter permease [K23535]
  HLG70_21485: ABC transporter permease [K23536]
  HLG70_21475: ABC transporter ATP-binding protein [K23537]
  HLG70_24375: substrate-binding domain-containing protein [K10439]
  HLG70_04700: substrate-binding domain-containing protein [K10439]
  HLG70_24370: ABC transporter permease [K10440]
  HLG70_04690: ABC transporter permease [K10440]
  HLG70_24380: sugar ABC transporter ATP-binding protein [K10441; EC 7.5.2.7]
  HLG70_04695: sugar ABC transporter ATP-binding protein [K10441; EC 7.5.2.7]
  HLG70_05610: carbohydrate ABC transporter substrate-binding protein [K17321]
  HLG70_05595: sugar ABC transporter permease [K17322]
  HLG70_05600: carbohydrate ABC transporter permease [K17323]
  HLG70_05585: ABC transporter ATP-binding protein [K17324]
  HLG70_05590: ABC transporter ATP-binding protein [K17325]
  HLG70_21145: ABC transporter substrate-binding protein [K05813]
  ugpB (HLG70_06420): sn-glycerol-3-phosphate ABC transporter substrate-binding protein UgpB [K05813]
  HLG70_21150: sugar ABC transporter permease [K05814]
  ugpA (HLG70_06415): sn-glycerol-3-phosphate ABC transporter permease UgpA [K05814]
  HLG70_21155: carbohydrate ABC transporter permease [K05815]
  ugpE (HLG70_06410): sn-glycerol-3-phosphate ABC transporter permease UgpE [K05815]
  HLG70_21140: ABC transporter ATP-binding protein [K05816; EC 7.6.2.10]
  HLG70_06405: sn-glycerol-3-phosphate import ATP-binding protein UgpC [K05816; EC 7.6.2.10]
  pstS (HLG70_28930): phosphate ABC transporter substrate-binding protein PstS [K02040]
  pstS (HLG70_07470): phosphate ABC transporter substrate-binding protein PstS [K02040]
  pstC (HLG70_28935): phosphate ABC transporter permease subunit PstC [K02037]
  pstC (HLG70_07465): phosphate ABC transporter permease subunit PstC [K02037]
  pstA (HLG70_28940): phosphate ABC transporter permease PstA [K02038]
  pstA (HLG70_07460): phosphate ABC transporter permease PstA [K02038]
  pstB (HLG70_28945): phosphate ABC transporter ATP-binding protein PstB [K02036; EC 7.3.2.1]
  pstB (HLG70_07455): phosphate ABC transporter ATP-binding protein PstB [K02036; EC 7.3.2.1]
  phnD (HLG70_26195): phosphate/phosphite/phosphonate ABC transporter substrate-binding protein [K02044]
  HLG70_26455: phosphate/phosphite/phosphonate ABC transporter substrate-binding protein [K02044]
  phnD (HLG70_28365): phosphonate ABC transporter substrate-binding protein [K02044]
  phnE (HLG70_26180): phosphonate ABC transporter, permease protein PhnE [K02042]
  phnE (HLG70_26185): phosphonate ABC transporter, permease protein PhnE [K02042]
  phnE (HLG70_26445): phosphonate ABC transporter, permease protein PhnE [K02042]
  phnE (HLG70_28370): phosphonate ABC transporter, permease protein PhnE [K02042]
  phnC (HLG70_26190): phosphonate ABC transporter ATP-binding protein [K02041; EC 7.3.2.2]
  HLG70_26450: phosphonate ABC transporter ATP-binding protein [K02041; EC 7.3.2.2]
  phnC (HLG70_28360): phosphonate ABC transporter ATP-binding protein [K02041; EC 7.3.2.2]
  glnH (HLG70_06060): glutamine ABC transporter substrate-binding protein GlnH [K10036]
  glnP (HLG70_06065): glutamine ABC transporter permease GlnP [K10037]
  glnQ (HLG70_06070): glutamine ABC transporter ATP-binding protein GlnQ [K10038; EC 7.4.2.1]
  HLG70_21610: amino acid ABC transporter substrate-binding protein [K10001]
  HLG70_21600: ABC transporter permease subunit [K10002]
  HLG70_21605: amino acid ABC transporter permease [K10003]
  HLG70_21595: amino acid ABC transporter ATP-binding protein [K10004; EC 7.4.2.1]
  HLG70_23365: amino acid ABC transporter substrate-binding protein [K09969]
  HLG70_24085: amino acid ABC transporter substrate-binding protein [K09969]
  HLG70_24460: amino acid ABC transporter substrate-binding protein [K09969]
  HLG70_28575: amino acid ABC transporter substrate-binding protein [K09969]
  HLG70_09040: amino acid ABC transporter substrate-binding protein [K09969]
  HLG70_09045: ABC transporter permease subunit [K09970, K09971]
  HLG70_24090: amino acid ABC transporter permease [K09970]
  HLG70_24095: amino acid ABC transporter permease [K09971]
  HLG70_24100: amino acid ABC transporter ATP-binding protein [K09972; EC 7.4.2.1]
  HLG70_27605: amino acid ABC transporter substrate-binding protein [K02424]
  HLG70_27600: ABC transporter permease subunit [K10009]
  HLG70_27595: amino acid ABC transporter ATP-binding protein [K10010; EC 7.4.2.1]
  HLG70_18810: ABC transporter substrate-binding protein [K01999]
  HLG70_19130: ABC transporter substrate-binding protein [K01999]
  HLG70_19220: ABC transporter substrate-binding protein [K01999]
  HLG70_19280: amino acid ABC transporter substrate-binding protein [K01999]
  HLG70_20460: ABC transporter substrate-binding protein [K01999]
  HLG70_21185: ABC transporter substrate-binding protein [K01999]
  HLG70_22075: substrate-binding domain-containing protein [K01999]
  HLG70_22785: ABC transporter substrate-binding protein [K01999]
  HLG70_22985: ABC transporter substrate-binding protein [K01999]
  HLG70_23040: ABC transporter substrate-binding protein [K01999]
  HLG70_24040: branched-chain amino acid ABC transporter substrate-binding protein [K01999]
  HLG70_24135: ABC transporter substrate-binding protein [K01999]
  HLG70_24355: ABC transporter substrate-binding protein [K01999]
  HLG70_24945: ABC transporter substrate-binding protein [K01999]
  HLG70_25290: ABC transporter substrate-binding protein [K01999]
  HLG70_26320: ABC transporter substrate-binding protein [K01999]
  HLG70_28115: ABC transporter substrate-binding protein [K01999]
  HLG70_28630: ABC transporter substrate-binding protein [K01999]
  HLG70_29285: ABC transporter substrate-binding protein [K01999]
  HLG70_00145: ABC transporter substrate-binding protein [K01999]
  HLG70_00395: ABC transporter substrate-binding protein [K01999]
  HLG70_01485: ABC transporter substrate-binding protein [K01999]
  HLG70_03345: branched-chain amino acid ABC transporter substrate-binding protein [K01999]
  HLG70_03415: ABC transporter substrate-binding protein [K01999]
  HLG70_03870: ABC transporter substrate-binding protein [K01999]
  HLG70_04235: ABC transporter substrate-binding protein [K01999]
  HLG70_05990: ABC transporter substrate-binding protein [K01999]
  HLG70_06400: branched-chain amino acid ABC transporter substrate-binding protein [K01999]
  HLG70_06435: high-affinity branched-chain amino acid ABC transporter substrate-binding protein [K01999]
  HLG70_06520: ABC transporter substrate-binding protein [K01999]
  HLG70_08770: ABC transporter substrate-binding protein [K01999]
  HLG70_10555: ABC transporter substrate-binding protein [K01999]
  HLG70_11215: ABC transporter substrate-binding protein [K01999]
  HLG70_11290: ABC transporter substrate-binding protein [K01999]
  HLG70_13665: ABC transporter substrate-binding protein [K01999]
  HLG70_15025: ABC transporter substrate-binding protein [K01999]
  HLG70_15305: ABC transporter substrate-binding protein [K01999]
  HLG70_15355: ABC transporter substrate-binding protein [K01999]
  HLG70_15455: ABC transporter substrate-binding protein [K01999]
  HLG70_17120: ABC transporter substrate-binding protein [K01999]
  HLG70_18805: branched-chain amino acid ABC transporter permease [K01997]
  HLG70_19215: branched-chain amino acid ABC transporter permease [K01997]
  HLG70_19265: branched-chain amino acid ABC transporter permease [K01997]
  HLG70_22060: branched-chain amino acid ABC transporter permease [K01997]
  HLG70_22780: branched-chain amino acid ABC transporter permease [K01997]
  HLG70_22995: branched-chain amino acid ABC transporter permease [K01997]
  HLG70_23035: branched-chain amino acid ABC transporter permease [K01997]
  HLG70_24035: branched-chain amino acid ABC transporter permease [K01997]
  HLG70_24130: branched-chain amino acid ABC transporter permease [K01997]
  HLG70_25255: branched-chain amino acid ABC transporter permease [K01997]
  HLG70_26315: branched-chain amino acid ABC transporter permease [K01997]
  HLG70_28625: branched-chain amino acid ABC transporter permease [K01997]
  HLG70_29280: branched-chain amino acid ABC transporter permease [K01997]
  HLG70_00140: ABC transporter permease [K01997, K01998]
  HLG70_00415: branched-chain amino acid ABC transporter permease [K01997]
  HLG70_01490: branched-chain amino acid ABC transporter permease [K01997]
  HLG70_03350: branched-chain amino acid ABC transporter permease [K01997]
  HLG70_03860: branched-chain amino acid ABC transporter permease [K01997]
  HLG70_05995: branched-chain amino acid ABC transporter permease [K01997]
  livH (HLG70_06440): high-affinity branched-chain amino acid ABC transporter permease LivH [K01997]
  HLG70_10550: branched-chain amino acid ABC transporter permease [K01997]
  HLG70_11210: branched-chain amino acid ABC transporter permease [K01997]
  HLG70_13640: ABC transporter permease [K01997, K01998]
  HLG70_15310: branched-chain amino acid ABC transporter permease [K01997]
  HLG70_15350: branched-chain amino acid ABC transporter permease [K01997]
  HLG70_15450: branched-chain amino acid ABC transporter permease [K01997]
  HLG70_17125: branched-chain amino acid ABC transporter permease [K01997]
  HLG70_18800: branched-chain amino acid ABC transporter permease [K01998]
  HLG70_19210: branched-chain amino acid ABC transporter permease [K01998]
  HLG70_19270: branched-chain amino acid ABC transporter permease [K01998]
  HLG70_22055: branched-chain amino acid ABC transporter permease [K01998]
  HLG70_22775: ATP-binding cassette domain-containing protein [K01995, K01996, K01998]
  HLG70_22990: branched-chain amino acid ABC transporter permease [K01998]
  HLG70_23030: branched-chain amino acid ABC transporter ATP-binding protein/permease [K01995, K01998]
  HLG70_24030: branched-chain amino acid ABC transporter permease [K01998]
  HLG70_24125: branched-chain amino acid ABC transporter permease [K01998]
  HLG70_25260: branched-chain amino acid ABC transporter permease [K01998]
  HLG70_26310: branched-chain amino acid ABC transporter permease [K01998]
  HLG70_28620: branched-chain amino acid ABC transporter permease [K01998]
  HLG70_29275: branched-chain amino acid ABC transporter ATP-binding protein/permease [K01995, K01998]
  HLG70_00420: branched-chain amino acid ABC transporter permease [K01998]
  HLG70_01495: branched-chain amino acid ABC transporter permease [K01998]
  HLG70_03355: ABC transporter ATP-binding protein [K01998]
  HLG70_03865: branched-chain amino acid ABC transporter permease [K01998]
  HLG70_06000: branched-chain amino acid ABC transporter permease [K01998]
  HLG70_06445: high-affinity branched-chain amino acid ABC transporter permease LivM [K01998]
  HLG70_10545: branched-chain amino acid ABC transporter permease [K01998]
  HLG70_11205: branched-chain amino acid ABC transporter permease [K01998]
  HLG70_15315: branched-chain amino acid ABC transporter permease [K01998]
  HLG70_15345: branched-chain amino acid ABC transporter permease [K01998]
  HLG70_15445: branched-chain amino acid ABC transporter ATP-binding protein/permease [K01995, K01998]
  HLG70_17130: branched-chain amino acid ABC transporter ATP-binding protein/permease [K01995, K01998]
  HLG70_10540: ABC transporter ATP-binding protein [K01995]
  HLG70_18795: ABC transporter ATP-binding protein [K01995]
  HLG70_19205: ABC transporter ATP-binding protein [K01995]
  HLG70_19260: ABC transporter ATP-binding protein [K01995]
  HLG70_22070: ABC transporter ATP-binding protein [K01995]
  HLG70_23000: ABC transporter ATP-binding protein [K01995]
  HLG70_24025: ABC transporter ATP-binding protein [K01995]
  HLG70_24120: ABC transporter ATP-binding protein [K01995]
  HLG70_25265: ATP-binding cassette domain-containing protein [K01995]
  HLG70_26305: ABC transporter ATP-binding protein [K01995]
  HLG70_28615: ABC transporter ATP-binding protein [K01995]
  HLG70_00135: ABC transporter ATP-binding protein [K01995]
  HLG70_00425: ABC transporter ATP-binding protein [K01995]
  HLG70_01500: ATP-binding cassette domain-containing protein [K01995]
  HLG70_03360: ABC transporter ATP-binding protein [K01995]
  HLG70_03855: ABC transporter ATP-binding protein [K01995]
  HLG70_06005: ABC transporter ATP-binding protein [K01995]
  livG (HLG70_06450): high-affinity branched-chain amino acid ABC transporter ATP-binding protein LivG [K01995]
  HLG70_11200: ABC transporter ATP-binding protein [K01995]
  HLG70_13650: ABC transporter ATP-binding protein [K01995]
  HLG70_15295: ABC transporter ATP-binding protein [K01995]
  HLG70_15340: ABC transporter ATP-binding protein [K01995]
  HLG70_18790: ABC transporter ATP-binding protein [K01996]
  HLG70_19200: ABC transporter ATP-binding protein [K01996]
  HLG70_19255: ABC transporter ATP-binding protein [K01996]
  HLG70_22065: ABC transporter ATP-binding protein [K01996]
  HLG70_22980: ABC transporter ATP-binding protein [K01996]
  HLG70_23025: ABC transporter ATP-binding protein [K01996]
  HLG70_24020: ABC transporter ATP-binding protein [K01996]
  HLG70_24115: ABC transporter ATP-binding protein [K01996]
  HLG70_25270: ATP-binding cassette domain-containing protein [K01996]
  HLG70_26300: ABC transporter ATP-binding protein [K01996]
  HLG70_28610: ABC transporter ATP-binding protein [K01996]
  HLG70_29270: ABC transporter ATP-binding protein [K01996]
  HLG70_00430: ABC transporter ATP-binding protein [K01996]
  HLG70_01505: ABC transporter ATP-binding protein [K01996]
  HLG70_03365: ABC transporter ATP-binding protein [K01996]
  HLG70_03875: ABC transporter ATP-binding protein [K01996]
  HLG70_06010: ABC transporter ATP-binding protein [K01996]
  HLG70_06455: ABC transporter ATP-binding protein [K01996]
  HLG70_10535: ABC transporter ATP-binding protein [K01996]
  HLG70_11195: ABC transporter ATP-binding protein [K01996]
  HLG70_13645: ABC transporter ATP-binding protein [K01996]
  HLG70_15300: ABC transporter ATP-binding protein [K01996]
  HLG70_15335: ABC transporter ATP-binding protein [K01996]
  HLG70_15440: ABC transporter ATP-binding protein [K01996]
  HLG70_17135: ABC transporter ATP-binding protein [K01996]
  HLG70_17770: MetQ/NlpA family ABC transporter substrate-binding protein [K02073]
  HLG70_20130: hypothetical protein [K02073]
  HLG70_20165: MetQ/NlpA family ABC transporter substrate-binding protein [K02073]
  HLG70_23170: MetQ/NlpA family ABC transporter substrate-binding protein [K02073]
  HLG70_23815: MetQ/NlpA family ABC transporter substrate-binding protein [K02073]
  HLG70_02580: MetQ/NlpA family lipoprotein [K02073]
  HLG70_06540: MetQ/NlpA family ABC transporter substrate-binding protein [K02073]
  HLG70_17775: ABC transporter permease [K02072]
  HLG70_20135: ABC transporter permease [K02072]
  HLG70_02590: ABC transporter permease [K02072]
  HLG70_17780: methionine ABC transporter ATP-binding protein [K02071]
  HLG70_20140: ATP-binding cassette domain-containing protein [K02071]
  HLG70_02585: ATP-binding cassette domain-containing protein [K02071]
  urtA (HLG70_27770): urea ABC transporter substrate-binding protein [K11959]
  urtB (HLG70_27765): urea ABC transporter permease subunit UrtB [K11960]
  urtC (HLG70_27760): urea ABC transporter permease subunit UrtC [K11961]
  urtD (HLG70_27755): urea ABC transporter ATP-binding protein UrtD [K11962]
  urtE (HLG70_27750): urea ABC transporter ATP-binding subunit UrtE [K11963]
  gsiB (HLG70_14885): glutathione ABC transporter substrate-binding protein GsiB [K13889]
  gsiC (HLG70_14880): glutathione ABC transporter permease GsiC [K13890]
  gsiD (HLG70_14875): glutathione ABC transporter permease GsiD [K13891]
  HLG70_20410: ABC transporter ATP-binding protein [K13892]
  HLG70_14890: dipeptide ABC transporter ATP-binding protein [K13892]
  HLG70_15460: biotin transporter BioY [K03523]
  HLG70_15465: energy-coupling factor transporter transmembrane protein EcfT [K16783]
  HLG70_15470: ABC transporter ATP-binding protein [K16784; EC 7.6.2.-]
  HLG70_06345: capsule biosynthesis protein [K10107]
  HLG70_06335: ABC transporter permease [K09688]
  HLG70_06340: ABC transporter ATP-binding protein [K09689; EC 7.6.2.12]
  HLG70_22535: ABC transporter permease [K09690]
  HLG70_22540: ABC transporter ATP-binding protein [K09691; EC 7.5.2.14]
  HLG70_03930: lipoprotein-releasing ABC transporter permease subunit [K09808]
  HLG70_03935: ATP-binding cassette domain-containing protein [K09810; EC 7.6.2.-]
  ccmC (HLG70_11450): heme ABC transporter permease CcmC [K02195]
  ccmB (HLG70_11445): heme exporter protein CcmB [K02194]
  ccmA (HLG70_11440): heme ABC exporter ATP-binding protein CcmA [K02193; EC 7.6.2.5]
  lptF (HLG70_15035): LPS export ABC transporter permease LptF [K07091]
  lptG (HLG70_19040): LPS export ABC transporter permease LptG [K11720]
  lptB (HLG70_23245): LPS export ABC transporter ATP-binding protein [K06861; EC 7.5.2.5]
  HLG70_01380: ABC transporter permease [K19341]
  HLG70_01385: ABC transporter ATP-binding protein [K19340]
  HLG70_24075: permease-like cell division protein FtsX [K09811]
  HLG70_24080: ATP-binding cassette domain-containing protein [K09812]
  HLG70_12185: ABC transporter ATP-binding protein [K14698; EC 7.-.-.-]
  HLG70_12180: ABC transporter ATP-binding protein [K14699; EC 7.-.-.-]
  msbA (HLG70_13000): lipid A export permease/ATP-binding protein MsbA [K11085; EC 7.5.2.6]
  HLG70_11850: ABC transporter ATP-binding protein/permease [K24821]
  HLG70_24885: ABC transporter ATP-binding protein [K18893]
  HLG70_12290: type I secretion system permease/ATPase [K12541]
  cydC (HLG70_23300): thiol reductant ABC exporter subunit CydC [K16012]
  cydD (HLG70_23295): thiol reductant ABC exporter subunit CydD [K16013]
  HLG70_11185: ABC transporter ATP-binding protein [K16014]
  HLG70_17210: MacB family efflux pump subunit [K05685; EC 7.6.2.-]
  HLG70_02695: ABC transporter ATP-binding protein/permease [K02471]

[Compounds on the reference map, across all species]
Orthophosphate; L-Glutamate; D-Glucose; Heme; Manganese; Glycine; Zinc cation; L-Alanine; L-Lysine; L-Aspartate; Glutathione; Sulfate; L-Arginine; L-Glutamine; L-Serine; Copper; L-Ornithine; L-Phenylalanine; Urea; Nitrite; Sucrose; sn-Glycerol 3-phosphate; D-Fructose; Oligopeptide; Dipeptide; Choline; Glycerol; Biotin; D-Ribose; L-Leucine; Putrescine; L-Histidine; myo-Inositol; N-Acetyl-D-glucosamine; L-Proline; L-Amino acid; D-Mannose; Cobalt ion; D-Xylose; L-Valine; Cellobiose; L-Threonine; Maltose; Adenosine; Lactose; Nitrate; Taurine; Riboflavin; L-Arabinose; HCO3-; Nickel; Inosine; Uridine; Spermidine; Thiosulfate; Deoxyguanosine; D-Galacturonate; Lipopolysaccharide; Thiamine; Xylitol; Guanosine; Mannitol; L-Isoleucine; 5-Aminolevulinate; Pectate; Cytidine; Carnitine; L-Cystine; Raffinose; Erythritol; Deoxyuridine; Deoxyadenosine; Betaine; D-Sorbitol; D-Methionine; Phospholipid; Deoxycytidine; Choline sulfate; Cyclomaltodextrin; alpha,alpha-Trehalose; Orthophosphoric monoester; Hydroxyproline; Inositol 1-phosphate; 4-Trimethylammoniobutanoate; 4-Amino-5-hydroxymethyl-2-methylpyrimidine; Sodium cation; Cyanate; D-Allose; Phthalate; Xylobiose; Bacitracin; Chitobiose; Nopaline; D-Rhamnose; Xanthosine; Lipoprotein; Maltotriose; Maltodextrin; Oleandomycin; Isomaltotriose; Digalacturonate; 2-Aminoethylphosphonate; Galactose oligosaccharide; Methyl beta-D-galactoside; (E)-4-(Trimethylammonio)but-2-enoate; Octopine; Ciprofloxacin; Melibiose; Deoxyinosine; Vitamin B12; Fe(III)hydroxamate; Fe(III)dicitrate; Fe-enterobactin; Molybdate; Norfloxacin; Capsular polysaccharide; Lipo-oligosaccharide; Teichoic acid; Hemine; Sparfloxacin; Moxifloxacin; Polymyxin B; Colistin sulfate; Fe2+; Fe3+; Alkanesulfonate; Coelichelin; AI-2; Mannopine; Nickel(2+); N-Formyl-4-amino-5-aminomethyl-2-methylpyrimidine; alpha-1,5-L-Arabinobiose; alpha-1,5-L-Arabinotriose; alpha-1,5-L-Arabinotetraose; Aldotetraouronic acid; Tungstate; D-Galactofuranose; S-Methyl-L-cysteine; Maltotetraose
